Organism: Secale cereale
Source: MapMan bin assignment (PLAZA 5.0)

Actin filament protein (10):
GWHGASIY036383, GWHGASIY035603, GWHGASIY000085, GWHGASIY016795, GWHGASIY017957, GWHGASIY018414, GWHGASIY024205, GWHGASIY030868, GWHGASIY037223, GWHGASIY003598

Actin polymerisation (86):
GWHGASIY034899, GWHGASIY035339, GWHGASIY043925, GWHGASIY031264, GWHGASIY016714, GWHGASIY027259, GWHGASIY004256, GWHGASIY005423, GWHGASIY031957, GWHGASIY035341, GWHGASIY029664, GWHGASIY035931, GWHGASIY000585, GWHGASIY002275, GWHGASIY013626, GWHGASIY016978, GWHGASIY001250, GWHGASIY039062, GWHGASIY038028, GWHGASIY000951, GWHGASIY000623, GWHGASIY029525, GWHGASIY039473, GWHGASIY009176, GWHGASIY005192,
GWHGASIY007485, GWHGASIY019856, GWHGASIY015840, GWHGASIY042352, GWHGASIY006332, GWHGASIY032458, GWHGASIY033193, GWHGASIY010604, GWHGASIY030309, GWHGASIY029521, GWHGASIY031970, GWHGASIY032604, GWHGASIY020467, GWHGASIY029000, GWHGASIY015374, GWHGASIY042330, GWHGASIY028744, GWHGASIY010203, GWHGASIY007880, GWHGASIY041502, GWHGASIY014543, GWHGASIY034080, GWHGASIY006493, GWHGASIY006569, GWHGASIY013649,
GWHGASIY029517, GWHGASIY037589, GWHGASIY032600, GWHGASIY002286, GWHGASIY033214, GWHGASIY041847, GWHGASIY007660, GWHGASIY014218, GWHGASIY015377, GWHGASIY010346, GWHGASIY042907, GWHGASIY013646, GWHGASIY038343, GWHGASIY028482, GWHGASIY032055, GWHGASIY033802, GWHGASIY005762, GWHGASIY032457, GWHGASIY019838, GWHGASIY042285, GWHGASIY038815, GWHGASIY015226, GWHGASIY007530, GWHGASIY008025, GWHGASIY039833,
GWHGASIY014920, GWHGASIY036936, GWHGASIY024765, GWHGASIY037369, GWHGASIY020346, GWHGASIY000148, GWHGASIY006489, GWHGASIY009950, GWHGASIY021743, GWHGASIY004743, GWHGASIY033806

Actin (8):
GWHGASIY019099, GWHGASIY019105, GWHGASIY025094, GWHGASIY007046, GWHGASIY018441, GWHGASIY016307, GWHGASIY024459, GWHGASIY024456

Myosin motor protein activities (27):
GWHGASIY001691, GWHGASIY001697, GWHGASIY001912, GWHGASIY001956, GWHGASIY002006, GWHGASIY003940, GWHGASIY004559, GWHGASIY005867, GWHGASIY007780, GWHGASIY012332, GWHGASIY013836, GWHGASIY015047, GWHGASIY015544, GWHGASIY016152, GWHGASIY019357, GWHGASIY019358, GWHGASIY020856, GWHGASIY025634, GWHGASIY025664, GWHGASIY025685, GWHGASIY027902, GWHGASIY028202, GWHGASIY033552, GWHGASIY034067, GWHGASIY035420,
GWHGASIY037813, GWHGASIY038438

Actin-membrane compartment interaction (16):
GWHGASIY000566, GWHGASIY001461, GWHGASIY001468, GWHGASIY003800, GWHGASIY005730, GWHGASIY006085, GWHGASIY006674, GWHGASIY012317, GWHGASIY012318, GWHGASIY013557, GWHGASIY013562, GWHGASIY013563, GWHGASIY024534, GWHGASIY028121, GWHGASIY037838, GWHGASIY039101

MapMan bin: Cytoskeleton organisation > microfilament network
Identifier: 20.2
Parent bin: Cytoskeleton organisation
Child terms with annotated genes: Cytoskeleton organisation > microfilament network > actin filament protein (10); Cytoskeleton organisation > microfilament network > actin polymerisation (86); Cytoskeleton organisation > microfilament network > actin organisation (8); Cytoskeleton organisation > microfilament network > myosin microfilament-based motor protein activities (27); Cytoskeleton organisation > microfilament network > actin-membrane compartment interaction (16)
